Organism: Citrus clementina

Inferred computationally, by protein orthology, from the curated rice pathway; names of forms and residue numbers follow that pathway's proteins.

Steps (the source gives no order; links and order are inferred where one step's product is used by another):

Step 1. Auxin efflux transport (plasma membrane)
IAA(-) [cytosol] → IAA(-) [periplasmic space]
Catalysed by: LOC18038948 [plasma membrane], auxin efflux transmembrane transporter activity
Where:
  IAA(-) = indole-3-acetate
Next: step 2

Step 2. Auxin influx transport (plasma membrane)
IAA(-) [periplasmic space] → IAA(-) [cytosol]
Catalysed by: Homologues of YSL15 [plasma membrane], iron-nicotianamine transmembrane transporter activity
Where:
  Homologues of YSL15 = any of LOC18045919, CICLE_v10003961mg, LOC18046904
Next: step 1

Participating genes (4): CICLE_v10003961mg, LOC18038948, LOC18045919, LOC18046904

Name of the pathway: Polar auxin transport
Plant Reactome R-CCL-8858053; GO: auxin polar transport (GO:0009926)

Part of: Auxin transport; Root gravitropism